# Growth hormone synthesis, secretion and action - Acinonyx jubatus (cheetah)
KEGG pathway aju04935
Organism: Acinonyx jubatus (cheetah) (Eukaryotes > Animals > Mammals > Carnivora)
Derived from the reference map by orthology, which does not show that the pathway is active here.
Class: Organismal Systems > Endocrine system

Growth hormone (GH) is a peptide hormone secreted from the anterior pituitary and plays a critical role in cell growth, development, and metabolism throughout the body. GH secretion occurs episodically and is primarily under the control of two hypothalamic neuroendocrine hormones: GH-releasing hormone (GHRH), which stimulates GH secretion, and somatostatin, which inhibits GH secretion. GHRH interacts with a G protein-coupled receptor (GHRHR) in somatotroph cells to activate the cAMP signaling pathway, which leads to increased GH mRNA transcription and release. Once released into the circulation, GH binds to cell-surface GHR in target tissues such as liver, muscle, bone, and adipose tissue. Binding leads to activation of JAK2 that in turn triggers an array of signaling cascade including Raf-MEK-ERK, PI3K-Akt, and STAT5. ERK, Akt, and STAT5 all promote growth via the synthesis and secretion of IGF-1.

Interactions and regulation (reference wiring, genes placed by orthology)
- Key: -> activation, -| inhibition, => induced expression, =| repressed expression, --- binding, -+- dissociation, ..> indirect effect, -/- lost interaction, ... state change.
- GHRH -> GHRHR
- GHRHR -> 106969942 [GNAS]/106969924 [GNAS]
- 106969942 [GNAS]/106969924 [GNAS] -> ADCY1 group (ADCY1, ADCY2, ADCY3, ADCY4, ADCY5, ADCY6, ADCY7, ADCY8, ADCY9, ADCY10, 106985419 [ADCY10])
- ADCY1 group -> 3',5'-Cyclic AMP
- 3',5'-Cyclic AMP -> PRKACB/PRKACA
- PRKACB/PRKACA -> CREB1 group (CREB1, ATF2, ATF4, CREB3, CREB3L2, CREB3L4, CREB3L3, CREB3L1, CREB5, ATF6B) (phosphorylation)
- PRKACB/PRKACA -> CACNA1S group (CACNA1S, CACNA1C, CACNA1D, CACNA1F) (indirect effect)
- CREB1 group => POU1F1; FOS
- FOS => GH1
- POU1F1 => GH1
- SST -> SSTR1 group (SSTR1, SSTR2, SSTR3, SSTR5)
- SSTR1 group -> GNAI3/GNAI1
- GNAI3/GNAI1 -| ADCY1 group
- GHRL -> GHSR
- GHSR -> GNAQ/GNA11
- GHSR --- MRAP2
- GNAQ/GNA11 -> PLCB4 group (PLCB4, PLCB1, PLCB3, PLCB2)
- PLCB4 group -> Diacylglycerol; D-myo-Inositol 1,4,5-trisphosphate
- Diacylglycerol -> PRKCA/PRKCB/PRKCG
- D-myo-Inositol 1,4,5-trisphosphate -> ITPR1/ITPR2/ITPR3
- Calcium cation -> PRKCA/PRKCB/PRKCG
- PRKCA/PRKCB/PRKCG -> CACNA1S group
- GH1 -> GHR
- GHR -> JAK2
- JAK2 -> PLCG1/PLCG2; SHC1 group (SHC1, SHC2, SHC3, SHC4); STAT1 group (STAT1, STAT3, STAT5B, 106972566 [STAT5A]); IRS1 group (IRS1, IRS2, IRS4, 106987435 [IRS3]); PTK2
- PLCG1/PLCG2 -> Diacylglycerol; D-myo-Inositol 1,4,5-trisphosphate
- SHC1 group -> GRB2
- GRB2 -> SOS1/SOS2
- SOS1/SOS2 -> HRAS/KRAS/NRAS
- HRAS/KRAS/NRAS -> RAF1
- RAF1 -> MAP2K1/MAP2K2 (phosphorylation)
- MAP2K1/MAP2K2 -> MAPK3/MAPK1 (phosphorylation)
- MAPK3/MAPK1 => IGF1; JUNB; SOCS1/CRADD/SOCS3; IGFALS; FOS; IGFBP3
- IRS1 group -> PIK3R1 group (PIK3R1, PIK3R3, PIK3R2, PIK3CD, PIK3CB, PIK3CA)
- PIK3R1 group -> AKT2/AKT3/AKT1
- AKT2/AKT3/AKT1 -| GSK3B
- AKT2/AKT3/AKT1 -> MTOR (indirect effect)
- MTOR => IGF1; JUNB; SOCS1/CRADD/SOCS3; IGFALS; FOS; IGFBP3
- GSK3B =| IGF1; JUNB; SOCS1/CRADD/SOCS3; IGFALS; FOS; IGFBP3
- STAT1 group => IGF1; JUNB; SOCS1/CRADD/SOCS3; IGFALS; FOS; IGFBP3
- PTK2 -> BCAR1; CRKL/CRK
- CRKL/CRK -> MAP3K1
- MAP3K1 -> MAP2K3/MAP2K4/MAP2K6 (phosphorylation)
- MAP2K3/MAP2K4/MAP2K6 -> MAPK9/MAPK10/MAPK8; MAPK13 group (MAPK13, MAPK12, MAPK11, MAPK14) (phosphorylation)
- BCAR1 -> MAP3K1

Genes
- GHRH (106979289): somatoliberin [K05260]
- GHRHR (106968684): growth hormone-releasing hormone receptor isoform X1 [K04584]
- 106969942: guanine nucleotide-binding protein G(s) subunit alpha isoform X1 [K04632]
- 106969924: neuroendocrine secretory protein 55 [K04632]
- ADCY1 (106968223): adenylate cyclase type 1 [K08041; EC 4.6.1.1]
- ADCY2 (106971248): adenylate cyclase type 2 isoform X1 [K08042; EC 4.6.1.1]
- ADCY3 (106989109): adenylate cyclase type 3 isoform X1 [K08043; EC 4.6.1.1]
- ADCY4 (106987869): adenylate cyclase type 4 isoform X5 [K08044; EC 4.6.1.1]
- ADCY5 (106984082): adenylate cyclase type 5 isoform X1 [K08045; EC 4.6.1.1]
- ADCY6 (106969297): adenylate cyclase type 6 isoform X1 [K08046; EC 4.6.1.1]
- ADCY7 (106985835): adenylate cyclase type 7 isoform X4 [K08047; EC 4.6.1.1]
- ADCY8 (106976879): adenylate cyclase type 8 isoform X1 [K08048; EC 4.6.1.1]
- ADCY9 (106978803): adenylate cyclase type 9 [K08049; EC 4.6.1.1]
- ADCY10 (106966216): adenylate cyclase type 10 isoform X1 [K11265; EC 4.6.1.1]
- 106985419: LOW QUALITY PROTEIN: adenylate cyclase type 10-like [K11265; EC 4.6.1.1]
- SST (106968038): somatostatin [K05237]
- SSTR1 (106965501): somatostatin receptor type 1 isoform X1 [K04217]
- SSTR2 (106978607): somatostatin receptor type 2 isoform X1 [K04218]
- SSTR3 (113602732): somatostatin receptor type 3 [K04219]
- SSTR5 (106977345): somatostatin receptor type 5 [K04221]
- GNAI3 (106977809): guanine nucleotide-binding protein G(i) subunit alpha-3 [K04630]
- GNAI1 (106982494): guanine nucleotide-binding protein G(i) subunit alpha-1 [K04630]
- PRKACB (106973352): cAMP-dependent protein kinase catalytic subunit beta isoform X1 [K04345; EC 2.7.11.11]
- PRKACA (106985791): cAMP-dependent protein kinase catalytic subunit alpha isoform X1 [K04345; EC 2.7.11.11]
- CREB1 (106967098): cyclic AMP-responsive element-binding protein 1 isoform X3 [K05870]
- ATF2 (106988085): cyclic AMP-dependent transcription factor ATF-2 isoform X1 [K04450]
- ATF4 (106979942): cyclic AMP-dependent transcription factor ATF-4 [K04374]
- CREB3 (106981255): cyclic AMP-responsive element-binding protein 3 [K09048]
- CREB3L2 (106970423): cyclic AMP-responsive element-binding protein 3-like protein 2 isoform X1 [K09048]
- CREB3L4 (106987262): cyclic AMP-responsive element-binding protein 3-like protein 4 isoform X1 [K09048]
- CREB3L3 (106975473): cyclic AMP-responsive element-binding protein 3-like protein 3 isoform X1 [K09048]
- CREB3L1 (106978069): cyclic AMP-responsive element-binding protein 3-like protein 1 [K09048]
- CREB5 (106987665): cyclic AMP-responsive element-binding protein 5 isoform X6 [K09047]
- ATF6B (106983500): cyclic AMP-dependent transcription factor ATF-6 beta isoform X4 [K09049]
- EP300 (106979918): histone acetyltransferase p300 [K04498; EC 2.3.1.48]
- CREBBP (106978741): CREB-binding protein isoform X1 [K04498; EC 2.3.1.48]
- POU1F1 (106969439): pituitary-specific positive transcription factor 1 isoform X1 [K09363]
- FOS (106974355): protein c-Fos [K04379]
- GH1 (106978672): somatotropin [K05438]
- GHRL (106972375): appetite-regulating hormone isoform X1 [K05254]
- GHSR (106990076): growth hormone secretagogue receptor type 1 [K04284]
- MRAP2 (106970141): melanocortin-2 receptor accessory protein 2 [K25968]
- GNAQ (106975317): guanine nucleotide-binding protein G(q) subunit alpha [K04634]
- GNA11 (106982140): guanine nucleotide-binding protein subunit alpha-11 [K04635]
- PLCB4 (106976431): 1-phosphatidylinositol 4,5-bisphosphate phosphodiesterase beta-4 isoform X1 [K05858; EC 3.1.4.11]
- PLCB1 (106976432): 1-phosphatidylinositol 4,5-bisphosphate phosphodiesterase beta-1 isoform X1 [K05858; EC 3.1.4.11]
- PLCB3 (106981698): 1-phosphatidylinositol 4,5-bisphosphate phosphodiesterase beta-3 isoform X1 [K05858; EC 3.1.4.11]
- PLCB2 (106968579): 1-phosphatidylinositol 4,5-bisphosphate phosphodiesterase beta-2 isoform X1 [K05858; EC 3.1.4.11]
- PRKCA (106975306): protein kinase C alpha type isoform X1 [K02677; EC 2.7.11.13]
- PRKCB (106970449): protein kinase C beta type isoform X1 [K19662; EC 2.7.11.13]
- PRKCG (106980855): protein kinase C gamma type isoform X1 [K19663; EC 2.7.11.13]
- ITPR1 (106978946): inositol 1,4,5-triphosphate receptor type 1 [K04958]
- ITPR2 (106968786): inositol 1,4,5-triphosphate receptor type 2 [K04959]
- ITPR3 (106976077): inositol 1,4,5-triphosphate receptor type 3 [K04960]
- CACNA1S (106974264): voltage-dependent calcium channel L type alpha-1S [K04857]
- CACNA1C (106965473): voltage-dependent calcium channel L type alpha-1C [K04850]
- CACNA1D (106986998): voltage-dependent calcium channel L type alpha-1D [K04851]
- CACNA1F (106988999): voltage-dependent calcium channel L type alpha-1F [K04853]
- GHR (106970898): growth hormone receptor isoform X1 [K05080]
- JAK2 (106968145): tyrosine-protein kinase JAK2 isoform X1 [K04447; EC 2.7.10.2]
- PLCG1 (106974495): 1-phosphatidylinositol 4,5-bisphosphate phosphodiesterase gamma-1 isoform X1 [K01116; EC 3.1.4.11]
- PLCG2 (106984018): 1-phosphatidylinositol 4,5-bisphosphate phosphodiesterase gamma-2 isoform X1 [K05859; EC 3.1.4.11]
- SHC1 (106988382): SHC-transforming protein 1 isoform X1 [K06279]
- SHC2 (106978092): SHC-transforming protein 2 isoform X1 [K17447]
- SHC3 (106987970): SHC-transforming protein 3 [K17448]
- SHC4 (106967221): SHC-transforming protein 4 isoform X1 [K17449]
- GRB2 (106987795): growth factor receptor-bound protein 2 isoform X1 [K04364]
- SOS1 (106978987): son of sevenless [K03099]
- SOS2 (106989073): son of sevenless [K03099]
- HRAS (106987957): GTPase HRas isoform X1 [K02833]
- KRAS (106968778): GTPase KRas isoform X1 [K07827]
- NRAS (106969596): GTPase NRas [K07828]
- RAF1 (106977129): RAF proto-oncogene serine/threonine-protein kinase isoform X1 [K04366; EC 2.7.11.1]
- MAP2K1 (106980282): dual specificity mitogen-activated protein kinase kinase 1 isoform X2 [K04368; EC 2.7.12.2]
- MAP2K2 (106975474): dual specificity mitogen-activated protein kinase kinase 2 [K04369; EC 2.7.12.2]
- MAPK3 (106969232): mitogen-activated protein kinase 3 isoform X2 [K04371; EC 2.7.11.24]
- MAPK1 (106990008): mitogen-activated protein kinase 1 [K04371; EC 2.7.11.24]
- STAT1 (106979712): signal transducer and activator of transcription 1 [K11220]
- STAT3 (106972608): signal transducer and activator of transcription 3 isoform X1 [K04692]
- 106972566: signal transducer and activator of transcription 5A isoform X1 [K11223]
- STAT5B (106972565): signal transducer and activator of transcription 5B isoform X1 [K11224]
- IRS1 (106972296): insulin receptor substrate 1 [K16172]
- IRS2 (113601123): insulin receptor substrate 2 [K07187]
- 106987435: insulin receptor substrate 3 [K17445]
- IRS4 (106973150): insulin receptor substrate 4 [K17446]
- PIK3R1 (106976917): phosphatidylinositol 3-kinase regulatory subunit alpha isoform X2 [K02649]
- PIK3R3 (106973297): LOW QUALITY PROTEIN: phosphatidylinositol 3-kinase regulatory subunit gamma [K02649]
- PIK3R2 (106969150): phosphatidylinositol 3-kinase regulatory subunit beta [K02649]
- PIK3CD (106984896): phosphatidylinositol 4,5-bisphosphate 3-kinase catalytic subunit delta isoform isoform X1 [K00922; EC 2.7.1.153]
- PIK3CB (106984265): phosphatidylinositol 4,5-bisphosphate 3-kinase catalytic subunit beta isoform isoform X1 [K00922; EC 2.7.1.153]
- PIK3CA (106973880): phosphatidylinositol 4,5-bisphosphate 3-kinase catalytic subunit alpha isoform [K00922; EC 2.7.1.153]
- AKT2 (106979622): RAC-beta serine/threonine-protein kinase isoform X1 [K04456; EC 2.7.11.1]
- AKT3 (106975558): RAC-gamma serine/threonine-protein kinase isoform X2 [K04456; EC 2.7.11.1]
- AKT1 (106985046): RAC-alpha serine/threonine-protein kinase [K04456; EC 2.7.11.1]
- MTOR (106984907): serine/threonine-protein kinase mTOR isoform X2 [K07203; EC 2.7.11.1]
- GSK3B (106968274): glycogen synthase kinase-3 beta isoform X2 [K03083; EC 2.7.11.26]
- IGF1 (106971906): insulin-like growth factor 1 [K05459]
- JUNB (113596612): transcription factor JunB [K09028]
- SOCS1 (113594856): suppressor of cytokine signaling 1 [K04694]
- CRADD (106973415): death domain-containing protein CRADD isoform X1 [K04695]
- SOCS3 (113597026): suppressor of cytokine signaling 3 [K04696]
- IGFALS (106982756): insulin-like growth factor-binding protein complex acid labile subunit [K17256]
- IGFBP3 (106968195): insulin-like growth factor-binding protein 3 [K10138]
- PTK2 (106984404): focal adhesion kinase 1 isoform X6 [K05725; EC 2.7.10.2]
- BCAR1 (106989704): breast cancer anti-estrogen resistance 1 [K05726]
- CRKL (106989988): C-crk adapter molecule crk [K04438]
- CRK (106983188): C-crk adapter molecule crk [K04438]
- MAP3K1 (106975243): mitogen-activated protein kinase kinase kinase 1 isoform X1 [K04416; EC 2.7.11.25]
- MAP2K3 (106981449): dual specificity mitogen-activated protein kinase kinase 3 [K04432; EC 2.7.12.2]
- MAP2K4 (106986552): dual specificity mitogen-activated protein kinase kinase 4 isoform X1 [K04430; EC 2.7.12.2]
- MAP2K6 (106988444): dual specificity mitogen-activated protein kinase kinase 6 isoform X1 [K04433; EC 2.7.12.2]
- MAPK9 (106969894): mitogen-activated protein kinase 9 isoform X1 [K04440; EC 2.7.11.24]
- MAPK10 (106970668): mitogen-activated protein kinase 10 isoform X3 [K04440; EC 2.7.11.24]
- MAPK8 (106989581): mitogen-activated protein kinase 8 isoform X1 [K04440; EC 2.7.11.24]
- MAPK13 (106972806): mitogen-activated protein kinase 13 isoform X1 [K04441; EC 2.7.11.24]
- MAPK12 (106987636): mitogen-activated protein kinase 12 isoform X1 [K04441; EC 2.7.11.24]
- MAPK11 (106987637): mitogen-activated protein kinase 11 isoform X1 [K04441; EC 2.7.11.24]
- MAPK14 (106972759): mitogen-activated protein kinase 14 isoform X1 [K04441; EC 2.7.11.24]

Compounds on the reference map, across all species
Calcium cation; Diacylglycerol; 3',5'-Cyclic AMP; D-myo-Inositol 1,4,5-trisphosphate

Related pathways
- MAPK signaling pathway; Calcium signaling pathway; cAMP signaling pathway; JAK-STAT signaling pathway
